2-deoxy-D-ribose 1-phosphate degradation in Jeotgalibacillus soli

Class: Carbohydrate degradation. Proteins placed by automatic annotation (unreviewed entries).

Sub-pathway: D-glyceraldehyde 3-phosphate and acetaldehyde from 2-deoxy-alpha-D-ribose 1-phosphate
Step 2 of 2: deoxyribose-phosphate aldolase (EC 4.1.2.4). Genes: deoC (KP78_34190, A0A0C2R2F2)
  2-deoxy-D-ribose 5-phosphate = D-glyceraldehyde 3-phosphate + acetaldehyde [RHEA:12821]
